Organism: Planococcus halotolerans. Proteins placed by automatic annotation (unreviewed entries).

Sub-pathway: adenosylcobalamin from cob(II)yrinate a,c-diamide
Step 2 of 7: corrinoid adenosyltransferase (EC 2.5.1.17). Genes: DP120_17825 (A0A365KJ46), DP120_00530 (A0A365L5W5)
  2 cob(II)yrinate a,c diamide + reduced [electron-transfer flavoprotein] + 2 ATP = 2 adenosylcob(III)yrinate a,c-diamide + 2 triphosphate + oxidized [electron-transfer flavoprotein] + 3 H(+) [RHEA:11528]
  2 cob(II)alamin + reduced [electron-transfer flavoprotein] + 2 ATP = 2 adenosylcob(III)alamin + 2 triphosphate + oxidized [electron-transfer flavoprotein] + 3 H(+) [RHEA:28671]
Step 5 of 7: adenosylcobinamide-phosphate guanylyltransferase (EC 2.7.7.62); adenosylcobinamide kinase (EC 2.7.1.156). Genes: DP120_00550 (A0A365L5X2)
  adenosylcob(III)inamide phosphate + GTP + H(+) = adenosylcob(III)inamide-GDP + diphosphate [RHEA:22712]
  adenosylcob(III)inamide + ATP = adenosylcob(III)inamide phosphate + ADP + H(+) [RHEA:15769]
  adenosylcob(III)inamide + GTP = adenosylcob(III)inamide phosphate + GDP + H(+) [RHEA:15765]
Step 7 of 7: adenosylcobinamide-GDP ribazoletransferase (EC 2.7.8.26). Genes: cobS (DP120_00545, A0A365L5Y8)
  alpha-ribazole 5'-phosphate + adenosylcob(III)inamide-GDP = adenosylcob(III)alamin 5'-phosphate + GMP + H(+) [RHEA:23560]
  alpha-ribazole + adenosylcob(III)inamide-GDP = adenosylcob(III)alamin + GMP + H(+) [RHEA:16049]

Not placed at a step:
Other members. Genes: cobD (DP120_00560, A0A365L5W9), DP120_00535 (A0A365L6P9)

Pathway: adenosylcobalamin biosynthesis (cofactor biosynthesis) in Planococcus halotolerans.
